IMP biosynthesis via de novo pathway in Methylophaga lonarensis MPL

Class: Purine metabolism. Proteins placed by automatic annotation (unreviewed entries).

Sub-pathway: IMP from 5-formamido-1-(5-phospho-D-ribosyl)imidazole-4-carboxamide
Step 1 of 1: IMP cyclohydrolase (EC 3.5.4.10); phosphoribosylaminoimidazolecarboxamide formyltransferase (EC 2.1.2.3). Genes: purH (MPL1_04322, M7P264)
  IMP + H2O = 5-formamido-1-(5-phospho-D-ribosyl)imidazole-4-carboxamide [RHEA:18445]
  (6R)-10-formyltetrahydrofolate + 5-amino-1-(5-phospho-beta-D-ribosyl)imidazole-4-carboxamide = 5-formamido-1-(5-phospho-D-ribosyl)imidazole-4-carboxamide + (6S)-5,6,7,8-tetrahydrofolate [RHEA:22192]

Sub-pathway: N(1)-(5-phospho-D-ribosyl)glycinamide from 5-phospho-alpha-D-ribose 1-diphosphate
Step 1 of 2: amidophosphoribosyltransferase (EC 2.4.2.14). Genes: purF (MPL1_07832, M7PR62)
  5-phospho-beta-D-ribosylamine + L-glutamate + diphosphate = 5-phospho-alpha-D-ribose 1-diphosphate + L-glutamine + H2O [RHEA:14905]
Step 2 of 2: phosphoribosylamine--glycine ligase (EC 6.3.4.13). Genes: purD (MPL1_11955, M7NTK4)
  5-phospho-beta-D-ribosylamine + glycine + ATP = N(1)-(5-phospho-beta-D-ribosyl)glycinamide + ADP + phosphate + H(+) [RHEA:17453]

Sub-pathway: N(2)-formyl-N(1)-(5-phospho-D-ribosyl)glycinamide from N(1)-(5-phospho-D-ribosyl)glycinamide (10-formyl THF route)
Step 1 of 1: phosphoribosylglycinamide formyltransferase 1 (EC 2.1.2.2). Genes: purN (MPL1_08202, M7NVQ7)
  N(1)-(5-phospho-beta-D-ribosyl)glycinamide + (6R)-10-formyltetrahydrofolate = N(2)-formyl-N(1)-(5-phospho-beta-D-ribosyl)glycinamide + (6S)-5,6,7,8-tetrahydrofolate + H(+) [RHEA:15053]

Sub-pathway: 5-amino-1-(5-phospho-D-ribosyl)imidazole from N(2)-formyl-N(1)-(5-phospho-D-ribosyl)glycinamide
Step 1 of 2: phosphoribosylformylglycinamidine synthase (EC 6.3.5.3). Genes: purL (MPL1_08723, M7PFQ8)
  N(2)-formyl-N(1)-(5-phospho-beta-D-ribosyl)glycinamide + L-glutamine + ATP + H2O = 2-formamido-N(1)-(5-O-phospho-beta-D-ribosyl)acetamidine + L-glutamate + ADP + phosphate + H(+) [RHEA:17129]
Step 2 of 2: phosphoribosylformylglycinamidine cyclo-ligase (EC 6.3.3.1). Genes: purM (MPL1_08207, M7PQY1)
  2-formamido-N(1)-(5-O-phospho-beta-D-ribosyl)acetamidine + ATP = 5-amino-1-(5-phospho-beta-D-ribosyl)imidazole + ADP + phosphate + H(+) [RHEA:23032]

Sub-pathway: 5-amino-1-(5-phospho-D-ribosyl)imidazole-4-carboxylate from 5-amino-1-(5-phospho-D-ribosyl)imidazole (N5-CAIR route)
Step 1 of 2: 5-(carboxyamino)imidazole ribonucleotide synthase (EC 6.3.4.18). Genes: purK (MPL1_00732, M7NZF1)
  5-amino-1-(5-phospho-beta-D-ribosyl)imidazole + hydrogencarbonate + ATP = 5-carboxyamino-1-(5-phospho-D-ribosyl)imidazole + ADP + phosphate + 2 H(+) [RHEA:19317]
Step 2 of 2: 5-(carboxyamino)imidazole ribonucleotide mutase (EC 5.4.99.18). Genes: purE (MPL1_00727, M7P3W7)
  5-carboxyamino-1-(5-phospho-D-ribosyl)imidazole + H(+) = 5-amino-1-(5-phospho-D-ribosyl)imidazole-4-carboxylate [RHEA:13193]

Sub-pathway: 5-amino-1-(5-phospho-D-ribosyl)imidazole-4-carboxamide from 5-amino-1-(5-phospho-D-ribosyl)imidazole-4-carboxylate
Step 1 of 2: phosphoribosylaminoimidazolesuccinocarboxamide synthase (EC 6.3.2.6). Genes: purC (MPL1_00020, M7NZS9)
  5-amino-1-(5-phospho-D-ribosyl)imidazole-4-carboxylate + L-aspartate + ATP = (2S)-2-[5-amino-1-(5-phospho-beta-D-ribosyl)imidazole-4-carboxamido]succinate + ADP + phosphate + 2 H(+) [RHEA:22628]
Step 2 of 2: adenylosuccinate lyase (EC 4.3.2.2). Genes: MPL1_08072 (M7PQW2)
  (2S)-2-[5-amino-1-(5-phospho-beta-D-ribosyl)imidazole-4-carboxamido]succinate = 5-amino-1-(5-phospho-beta-D-ribosyl)imidazole-4-carboxamide + fumarate [RHEA:23920]
  N(6)-(1,2-dicarboxyethyl)-AMP = fumarate + AMP [RHEA:16853]

Sub-pathway: formate from 10-formyl-5,6,7,8-tetrahydrofolate
Step 1 of 1: formyltetrahydrofolate deformylase (EC 3.5.1.10). Genes: purU (MPL1_01508, M7NZ89)
  (6R)-10-formyltetrahydrofolate + H2O = (6S)-5,6,7,8-tetrahydrofolate + formate + H(+) [RHEA:19833]
